Organism: Pseudomonas aeruginosa
Category: Metabolite Pathway / Metabolic
Propagated by homology from SMP0000774

## Summary
2,3-Dihydroxybenzoate, also known as 2-pyrochatechuic acid or hypogallic acid, is a phenol compound found in bacteria that can be a component of siderophores. These are compounds that strongly bind iron molecules and allow them to be taken up and used by the bacteria in cases of iron scarcity. An example of a siderophore in E. coli is enterobactin, which can be produced from 2,3-dihydroxybenzoate as part of the enterobactin biosynthesis pathway. In this pathway, chorismate, which is the product of the chorismate biosynthesis pathway, is converted to isochorismate in a reaction catalyzed by isochorismate synthase. Following this, a water molecule is added to isochorismate by isochorismatase, which then removes a pyruvic acid molecule as a byproduct, and forms (2S, 3S)-2,3-dihydroxy-2,3-dihydrobenzoate. Finally, 2,3-dihydro-2,3-dihydroxybenzoate dehydrogenase catalyzes the dehydrogenation of (2S, 3S)-2,3-dihydroxy-2,3-dihydrobenzoate into 2-pyrocatechuric acid (2,3-dihydroxybenzoate), using NAD as a cofactor. 2-Pyrocatechuric acid can then be used as a part of the enterobactin biosynthesis pathway, or it can be converted to 2-carboxymuconate by blue copper oxidase cueO.

## Metabolites
(2S,3S)-2,3-dihydroxy-2,3-dihydrobenzoate; 2-Carboxymuconate; 2-Pyrocatechuic acid; Chorismate; Hydrogen Ion; NAD; NADH; Oxygen; Pyruvic acid; Water; isochorismate

## Reactions
1. Chorismate => isochorismate; EC 5.4.4.2
2. isochorismate + Water => (2S,3S)-2,3-dihydroxy-2,3-dihydrobenzoate + Pyruvic acid
3. (2S,3S)-2,3-dihydroxy-2,3-dihydrobenzoate + NAD => NADH + Hydrogen Ion + 2-Pyrocatechuic acid; catalysed by 2,3-dihydro-2,3-dihydroxybenzoate dehydrogenase; EC 1.3.1.28
4. 2-Pyrocatechuic acid + Oxygen => 2-Carboxymuconate + Hydrogen Ion

## Linked pathways
Chorismate Biosynthesis (SMP0000836) via Chorismate

## References
PMID 28767643, PMID 10464226, PMID 10984043, PMID 11591691, PMID 23129634, PMID 7500944

Pathway: 2,3-Dihydroxybenzoate Biosynthesis (SMP0121259, PW122554)